A KEGG organism pathway
Organism: Bubalus bubalis (water buffalo) (Eukaryotes > Animals > Mammals > Artiodactyla)
Genes are placed on KEGG's reference pathway by orthology. The organism may not use every step.

[Interactions and regulation (reference wiring, genes placed by orthology)]
VAMP2 binds STX4.
AVP activates AVPR2.
AVPR2 activates GNAS/112577614 [GNAS].
GNAS/112577614 [GNAS] activates ADCY6/ADCY3/ADCY9.
ADCY6/ADCY3/ADCY9 activates 3',5'-Cyclic AMP.
3',5'-Cyclic AMP activates PRKACA/PRKACB.
PRKACA/PRKACB activates ARHGDIG/ARHGDIB and CREB1 group (CREB1, CREB3, CREB3L4, CREB3L3, CREB3L1, CREB3L2, CREB5).
PRKACA/PRKACB activates 102399431 [AQP2] by phosphorylation.
CREB1 group induces expression of 102399431 [AQP2].

[Genes]
AVPR2 (102409873): vasopressin V2 receptor isoform X2 [K04228]
PRKACA (102392366): cAMP-dependent protein kinase catalytic subunit alpha isoform X1 [K04345; EC 2.7.11.11]
PRKACB (102413383): cAMP-dependent protein kinase catalytic subunit beta isoform X4 [K04345; EC 2.7.11.11]
GNAS (102408597): guanine nucleotide-binding protein G(s) subunit alpha isoforms XLas isoform X1 [K04632]
112577614: neuroendocrine secretory protein 55 [K04632]
DCTN1 (102397461): dynactin subunit 1 isoform X1 [K04648]
AVP (102411187): vasopressin-neurophysin 2-copeptin [K05242]
CREB1 (102401906): cyclic AMP-responsive element-binding protein 1 isoform X1 [K05870]
NSF (102416575): vesicle-fusing ATPase [K06027; EC 3.6.4.6]
RAB5A (102409692): ras-related protein Rab-5A [K07887]
RAB5B (102397928): ras-related protein Rab-5B [K07888]
RAB5C (102389317): ras-related protein Rab-5C [K07889]
RAB11A (102394208): ras-related protein Rab-11A [K07904]
RAB11B (102398534): ras-related protein Rab-11B isoform X2 [K07905]
ADCY3 (102407976): adenylate cyclase type 3 isoform X1 [K08043; EC 4.6.1.1]
ADCY6 (102407637): adenylate cyclase type 6 isoform X1 [K08046; EC 4.6.1.1]
ADCY9 (102404282): adenylate cyclase type 9 [K08049; EC 4.6.1.1]
CREB5 (102400864): cyclic AMP-responsive element-binding protein 5 isoform X4 [K09047]
CREB3 (102395032): cyclic AMP-responsive element-binding protein 3 [K09048]
CREB3L4 (102398301): cyclic AMP-responsive element-binding protein 3-like protein 4 isoform X2 [K09048]
CREB3L3 (102400784): cyclic AMP-responsive element-binding protein 3-like protein 3 isoform X1 [K09048]
CREB3L1 (102406078): cyclic AMP-responsive element-binding protein 3-like protein 1 isoform X1 [K09048]
CREB3L2 (102416630): cyclic AMP-responsive element-binding protein 3-like protein 2 [K09048]
102399431: aquaporin-2 [K09865]
AQP4 (102389159): aquaporin-4 isoform X1 [K09866]
AQP3 (102415175): aquaporin-3 [K09876]
DYNC1H1 (102410944): cytoplasmic dynein 1 heavy chain 1 [K10413]
DYNC2H1 (102414258): cytoplasmic dynein 2 heavy chain 1 isoform X1 [K10414]
DYNC1I2 (102412220): cytoplasmic dynein 1 intermediate chain 2 isoform X4 [K10415]
DYNC1I1 (102416587): cytoplasmic dynein 1 intermediate chain 1 isoform X1 [K10415]
DYNC1LI1 (102389757): cytoplasmic dynein 1 light intermediate chain 1 [K10416]
DYNC1LI2 (102395915): cytoplasmic dynein 1 light intermediate chain 2 [K10416]
102412417: LOW QUALITY PROTEIN: cytoplasmic dynein 1 light intermediate chain 1 [K10416]
DYNC2LI1 (102409170): cytoplasmic dynein 2 light intermediate chain 1 [K10417]
DYNLL1 (102394011): dynein light chain 1, cytoplasmic [K10418]
102401047: dynein light chain 1, cytoplasmic-like [K10418]
102405475: dynein light chain 1, cytoplasmic-like [K10418]
DYNLL2 (102409261): dynein light chain 2, cytoplasmic [K10418]
102409593: dynein light chain 1, cytoplasmic-like [K10418]
112586557: dynein light chain 1, cytoplasmic-like [K10418]
112586577: dynein light chain 1, cytoplasmic-like [K10418]
123331247: dynein light chain 1, cytoplasmic-like [K10418]
123334836: dynein light chain 1, cytoplasmic-like [K10418]
DCTN2 (102406470): dynactin subunit 2 isoform X4 [K10424]
DCTN4 (102396810): dynactin subunit 4 isoform X1 [K10426]
DCTN5 (102409031): dynactin subunit 5 [K10427]
DCTN6 (102395205): dynactin subunit 6 [K10428]
ARHGDIG (102396734): rho GDP-dissociation inhibitor 3 [K12462]
ARHGDIB (102415171): rho GDP-dissociation inhibitor 2 isoform X1 [K12462]
STX4 (102401150): syntaxin-4 isoform X3 [K13502]
VAMP2 (102408985): vesicle-associated membrane protein 2 [K13504]

Name of this pathway: Vasopressin-regulated water reabsorption - Bubalus bubalis (water buffalo)
KEGG pathway bbub04962
Class: Organismal Systems > Excretory system
